Organism: Kitasatospora kifunensis. Proteins placed by automatic annotation (unreviewed entries).

Member: CDP-diacylglycerol--glycerol-3-phosphate 1-phosphatidyltransferase (EC 2.7.8.5). Genes: FHR34_004611 (A0A7W7VX57)
  a CDP-1,2-diacyl-sn-glycerol + sn-glycerol 3-phosphate = a 1,2-diacyl-sn-glycero-3-phospho-(1'-sn-glycero-3'-phosphate) + CMP + H(+) [RHEA:12593]
Other members. Genes: FHR34_000729 (A0A7W7VT02)

Pathway: phospholipid metabolism (lipid metabolism) in Kitasatospora kifunensis.
